# DNA replication - Borrelia afzelii (FLI)
KEGG pathway baf03030
Organism: Borrelia afzelii (FLI) (Prokaryotes > Bacteria > Spirochaetota > Borreliella)
The steps and any description are KEGG's general ones. This genome's genes are matched to them by orthology.
Class: Genetic Information Processing > Replication and repair

Genes
dnaE (BAPKO_0610): DNA polymerase III, subunit alpha [K02337; EC 2.7.7.7]
dnaX (BAPKO_0490): DNA polymerase III, subunits gamma and tau [K02343; EC 2.7.7.7]
BAPKO_0813: hypothetical protein [K02343; EC 2.7.7.7]
BAPKO_0478: conserved hypothetical protein [K02340; EC 2.7.7.7]
dnaN (BAPKO_0460): DNA polymerase III, subunit beta [K02338; EC 2.7.7.7]
dnaB (BAPKO_0112): replicative DNA helicase [K02314; EC 5.6.2.3]
BAPKO_4530: hypothetical protein [K02314; EC 5.6.2.3]
BAPKO_5501: hypothetical protein [K02314; EC 5.6.2.3]
dnaG (BAPKO_0755): DNA primase [K02316; EC 2.7.7.101]
ssb (BAPKO_0115): single-stranded DNA-binding protein [K03111]
rnhB (BAPKO_0046): ribonuclease H [K03470; EC 3.1.26.4]
polA (BAPKO_0577): DNA polymerase I [K02335; EC 2.7.7.7]
lig (BAPKO_0581): DNA ligase [K01972; EC 6.5.1.2]
